Chorismate biosynthesis in Candidatus Bartonella washoeensis Sb944nv

Class: Metabolic intermediate biosynthesis. Proteins placed by automatic annotation (unreviewed entries).

Sub-pathway: chorismate from D-erythrose 4-phosphate and phosphoenolpyruvate
Step 2 of 7: 3-dehydroquinate synthase (EC 4.2.3.4). Genes: aroB (MCQ_00742, J0Q2D6)
  7-phospho-2-dehydro-3-deoxy-D-arabino-heptonate = 3-dehydroquinate + phosphate [RHEA:21968]
Step 3 of 7: 3-dehydroquinate dehydratase (EC 4.2.1.10). Genes: aroQ (MCQ_00891, J1J6F8)
  3-dehydroquinate = 3-dehydroshikimate + H2O [RHEA:21096]
Step 4 of 7: shikimate dehydrogenase (NADP(+)) (EC 1.1.1.25). Genes: aroE (MCQ_00778, J1J4Z6)
  shikimate + NADP(+) = 3-dehydroshikimate + NADPH + H(+) [RHEA:17737]
Step 5 of 7: shikimate kinase (EC 2.7.1.71). Genes: aroK (MCQ_00741, J1J615)
  shikimate + ATP = 3-phosphoshikimate + ADP + H(+) [RHEA:13121]
Step 6 of 7: 3-phosphoshikimate 1-carboxyvinyltransferase (EC 2.5.1.19). Genes: aroA (MCQ_00868, J1J578)
  3-phosphoshikimate + phosphoenolpyruvate = 5-O-(1-carboxyvinyl)-3-phosphoshikimate + phosphate [RHEA:21256]
Step 7 of 7: chorismate synthase (EC 4.2.3.5). Genes: aroC (MCQ_00211, J0Z256)
  5-O-(1-carboxyvinyl)-3-phosphoshikimate = chorismate + phosphate [RHEA:21020]
